Organism: Kribbella pratensis. Proteins placed by automatic annotation (unreviewed entries).

Sub-pathway: protein N(6)-(lipoyl)lysine from octanoyl-[acyl-carrier-protein]
Step 1 of 2: lipoyl(octanoyl) transferase (EC 2.3.1.181). Genes: EV653_4957 (A0A4R8CBF4), lipB (EV653_0716, A0A4R8CH05)
  octanoyl-[ACP] + L-lysyl-[protein] = N(6)-octanoyl-L-lysyl-[protein] + holo-[ACP] + H(+) [RHEA:17665]
Step 2 of 2: lipoyl synthase (EC 2.8.1.8). Genes: lipA (EV653_0707, A0A4R8CKG7)
  [[Fe-S] cluster scaffold protein carrying a second [4Fe-4S](2+) cluster] + N(6)-octanoyl-L-lysyl-[protein] + 2 oxidized [2Fe-2S]-[ferredoxin] + 2 S-adenosyl-L-methionine + 4 H(+) = [[Fe-S] cluster scaffold protein] + N(6)-[(R)-dihydrolipoyl]-L-lysyl-[protein] + 4 Fe(3+) + 2 hydrogen sulfide + 2 5'-deoxyadenosine + 2 L-methionine + 2 reduced [2Fe-2S]-[ferredoxin] [RHEA:16585]

Pathway: protein lipoylation via endogenous pathway (protein modification) in Kribbella pratensis.
